MapMan bin: Protein homeostasis > proteolysis > cysteine-type peptidase activities > C13-class asparaginyl endopeptidase (Legumain)
Species: Olea europaea
Database: MapMan bin assignment (PLAZA 5.0)
Identifier: 19.4.1.3
Parent bin: Protein homeostasis > proteolysis > cysteine-type peptidase activities

Genes assigned to this bin (4):
- Oeu004625.1
- Oeu011783.1
- Oeu036351.1
- Oeu057696.1
